A KEGG organism pathway
Organism: Hibiscus syriacus (Rose-of-Sharon) (Eukaryotes > Plants > Eudicots > Mallow family)
Projected from a reference pathway through KEGG orthologs, so not all of it need apply to this organism.

## Reaction sequence 1 (genes listed for only part of it)
1. UDP-N-acetyl-alpha-D-glucosamine => UDP-3-O-(3-hydroxytetradecanoyl)-N-acetylglucosamine. (3R)-3-Hydroxytetradecanoyl-[acyl-carrier protein] + UDP-N-acetyl-alpha-D-glucosamine <=> Acyl-carrier protein + UDP-3-O-(3-hydroxytetradecanoyl)-N-acetylglucosamine (R04567, EC 2.3.1.129). Catalysed by UDP-N-acetylglucosamine acyltransferase: 120148744, 120192270.
2. UDP-3-O-(3-hydroxytetradecanoyl)-N-acetylglucosamine => UDP-3-O-(3-hydroxytetradecanoyl)-D-glucosamine. UDP-3-O-(3-hydroxytetradecanoyl)-N-acetylglucosamine + H2O <=> UDP-3-O-(3-hydroxytetradecanoyl)-D-glucosamine + Acetate (R04587, EC 3.5.1.108). Catalysed by UDP-3-O-[3-hydroxymyristoyl] N-acetylglucosamine deacetylase: 120134127, 120145601.
3. UDP-3-O-(3-hydroxytetradecanoyl)-D-glucosamine => UDP-2,3-bis(3-hydroxytetradecanoyl)glucosamine. UDP-3-O-(3-hydroxytetradecanoyl)-D-glucosamine + (3R)-3-Hydroxytetradecanoyl-[acyl-carrier protein] <=> UDP-2,3-bis(3-hydroxytetradecanoyl)glucosamine + Acyl-carrier protein (R04550, EC 2.3.1.191). Catalysed by UDP-3-O-[3-hydroxymyristoyl] glucosamine N-acyltransferase: 120217628.
4. UDP-2,3-bis(3-hydroxytetradecanoyl)glucosamine => Lipid X. Reaction R04549. No gene is listed for this step.
5. UDP-2,3-bis(3-hydroxytetradecanoyl)glucosamine + Lipid X => Lipid A disaccharide. UDP-2,3-bis(3-hydroxytetradecanoyl)glucosamine + Lipid X <=> UDP + Lipid A disaccharide (R04606, EC 2.4.1.182). Catalysed by lipid-A-disaccharide synthase: 120152190.
6. Lipid A disaccharide => 2,3,2'3'-Tetrakis(3-hydroxytetradecanoyl)-D-glucosaminyl-1,6-beta-D-glucosamine 1,4'-bisphosphate. ATP + Lipid A disaccharide <=> ADP + 2,3,2'3'-Tetrakis(3-hydroxytetradecanoyl)-D-glucosaminyl-1,6-beta-D-glucosamine 1,4'-bisphosphate (R04657, EC 2.7.1.130). Catalysed by tetraacyldisaccharide 4'-kinase: 120198078.
7. 2,3,2'3'-Tetrakis(3-hydroxytetradecanoyl)-D-glucosaminyl-1,6-beta-D-glucosamine 1,4'-bisphosphate => 3-Deoxy-D-manno-octulosonyl-lipid IV(A). 2,3,2'3'-Tetrakis(3-hydroxytetradecanoyl)-D-glucosaminyl-1,6-beta-D-glucosamine 1,4'-bisphosphate + CMP-3-deoxy-D-manno-octulosonate <=> 3-Deoxy-D-manno-octulosonyl-lipid IV(A) + CMP (R04658, EC 2.4.99.12). Catalysed by 3-deoxy-D-manno-octulosonic-acid transferase: 120211715, 120214514.
8. 3-Deoxy-D-manno-octulosonyl-lipid IV(A) => KDO2-lipid IVA. 3-Deoxy-D-manno-octulosonyl-lipid IV(A) + CMP-3-deoxy-D-manno-octulosonate <=> KDO2-lipid IVA + CMP (R05074, EC 2.4.99.13). Catalysed by 3-deoxy-D-manno-octulosonic-acid transferase: 120211715, 120214514.
9. KDO2-lipid IVA => Lauroyl-KDO2-lipid IV(A). Reaction R05146. No gene is listed for this step.
10. Lauroyl-KDO2-lipid IV(A) => KDO2-lipid A. Reaction R05075. No gene is listed for this step.

## Further reactions
* 3-Deoxy-D-manno-octulosonyl-lipid IV(A) + CMP-3-deoxy-D-manno-octulosonate <=> Di[3-deoxy-D-manno-octulosonyl]-lipid IV(A) + CMP (R06285, EC 2.4.99.13). Catalysed by 3-deoxy-D-manno-octulosonic-acid transferase: 120211715, 120214514.

The pathway described above: Lipopolysaccharide biosynthesis - Hibiscus syriacus (Rose-of-Sharon)
KEGG pathway hsyr00540
Class: Metabolism > Glycan biosynthesis and metabolism

Lipopolysaccharide (LPS) is the major component of the outer membrane of Gram-negative bacteria consisting of three domains: a hydrophobic anchor called lipid A, a non-repeating core oligosaccharide (OS) and a repetitive glycan polymer called O-antigen or O-polysaccharide (O-PS). The enzymes for the biosynthesis of lipid A are well conserved among Gram-negative bacterial species. The core OS connecting lipid A with O-antigen is divided into inner and outer parts. Five core types, K-12 and R1-R4, are identified in Escherichia coli, with the common inner part composed of Kdo (ketodeoxyoctulosonic acid) and Hep (heptose) residues and the outer part made of various sugar residues. O-antigen is the most variable part used for serotyping of pathogenic Escherichia coli, where about 170 types are known. All three domains are involved in toxicity, pathogenicity, antimicrobial resistance and other activities.
